One subsystem of Path2Models BMID000000142417, a genome-scale metabolic model of Eremothecium cymbalariae (strain CBS 270.75 / DBVPG 7215 / KCTC 17166 / NRRL Y-17582): 2 reactions and 3 genes.
The model assigns no subsystems; reactions are grouped by the KEGG pathway of their KEGG reaction, so a group may be only a fragment of its pathway. Arrows are two-way because the pipeline did not curate directions.

1. retinol:NAD+ oxidoreductase, EC 1.1.1.1, 1.1.1.105
   H(+) + NADH(2-) + retinal <-> all-trans-retinol + NAD(+)  (intracellular)
   Genes: SFA1 or Ecym_5331 or ADH3

2. retinol: NADP+ oxidoreductase, EC 1.1.1.-, 1.1.1.105, 1.1.1.300
   H(+) + retinal + NADPH <-> all-trans-retinol + NADP(+)  (intracellular)
   Genes: SFA1 or Ecym_5331 or ADH3

Subsystem: Retinol metabolism